MapMan bin: Protein translocation > mitochondrion > outer mitochondrion membrane TOM translocation system
Species: Chondrus crispus
Database: MapMan bin assignment (Mercator4 X4, Ensembl Plants 39)
Identifier: 23.2.1
Parent bin: Protein translocation > mitochondrion
Child terms with annotated genes: Protein translocation > mitochondrion > outer mitochondrion membrane TOM translocation system > Tom5 component (1); Protein translocation > mitochondrion > outer mitochondrion membrane TOM translocation system > Tom6 component (1)

Protein translocation > mitochondrion > outer mitochondrion membrane TOM translocation system > Tom5 component (1):
CHC_T00004970001

Protein translocation > mitochondrion > outer mitochondrion membrane TOM translocation system > Tom6 component (1):
- CHC_T00006081001 (hypothetical protein)
